Organism: Bos indicus x Bos taurus. Proteins placed by automatic annotation (unreviewed entries).

Sub-pathway: GDP-L-fucose from GDP-alpha-D-mannose
Step 1 of 2: GDP-mannose 4,6-dehydratase (EC 4.2.1.47). Genes: ENSBIXG00000008683.1 (A0A4W2BQ79)
  GDP-alpha-D-mannose = GDP-4-dehydro-alpha-D-rhamnose + H2O [RHEA:23820]

Not placed at a step:
Other members. Genes: GFUS (A0A4W2EFN0)

Pathway: GDP-L-fucose biosynthesis via de novo pathway (nucleotide-sugar biosynthesis) in Bos indicus x Bos taurus.
